# Peroxisome - Ralstonia mannitolilytica
KEGG pathway rmn04146
Organism: Ralstonia mannitolilytica (Prokaryotes > Bacteria > Betaproteobacteria > Ralstonia)
Genes are placed on KEGG's reference pathway by orthology. The organism may not use every step.
Only part of this genome's gene assignments is listed here.
Class: Cellular Processes > Transport and catabolism

Peroxisomes are essential organelles that play a key role in redox signalling and lipid homeostasis. They contribute to many crucial metabolic processes such as fatty acid oxidation, biosynthesis of ether lipids and free radical detoxification. The biogenesis of peroxisomes starts with the early peroxins PEX3, PEX16 and PEX19 and proceeds via several steps. The import of membrane proteins into peroxisomes needs PEX19 for recognition, targeting and insertion via docking at PEX3. Matrix proteins in the cytosol are recognized by peroxisomal targeting signals (PTS) and transported to the docking complex at the peroxisomal membrane. Peroxisomes' deficiencies lead to severe and often fatal inherited peroxisomal disorders (PD). PDs are usually classified in two groups. The first group is disorders of peroxisome biogenesis which include Zellweger syndrome, and the second group is single peroxisomal enzyme deficiencies.

Genes:
- TK49_15640: isocitrate dehydrogenase [K00031; EC 1.1.1.42]
- TK49_04345: hydroxymethylglutaryl-CoA lyase [K01640; EC 4.1.3.4]
- TK49_11015: carnitine dehydratase [K01796; EC 5.1.99.4]
- TK49_03220: AMP-dependent synthetase [K01897; EC 6.2.1.3]
- TK49_05770: long-chain fatty acid--CoA ligase [K01897; EC 6.2.1.3]
- TK49_06095: long-chain fatty acid--CoA ligase [K01897; EC 6.2.1.3]
- TK49_14480: acyl-CoA synthetase [K01897; EC 6.2.1.3]
- TK49_20335: long-chain fatty acid--CoA ligase [K01897; EC 6.2.1.3]
- TK49_20610: long-chain fatty acid--CoA ligase [K01897; EC 6.2.1.3]
- TK49_07840: superoxide dismutase [K04564; EC 1.15.1.1]
- TK49_15870: superoxide dismutase [K04564; EC 1.15.1.1]
- TK49_23015: superoxide dismutase [K04564; EC 1.15.1.1]
- TK49_15135: superoxide dismutase [K04565; EC 1.15.1.1]
